A KEGG organism pathway
Organism: Flavobacterium nakdongense (Prokaryotes > Bacteria > Bacteroidota > Flavobacterium)
Projected from a reference pathway through KEGG orthologs, so not all of it need apply to this organism.
Only part of this genome's gene assignments is listed here.

Reaction sequence 1 (genes listed for only part of it)
1) UMP <=> UDP. ATP + UMP <=> ADP + UDP (R00158, EC 2.7.4.22). Catalysed by uridylate kinase: pyrH (RF683_00590).
2) UDP <=> UTP. ATP + UDP <=> ADP + UTP (R00156, EC 2.7.4.6). Catalysed by nucleoside-diphosphate kinase: RF683_03405.
3) UTP => CTP. Reaction R00571 or R00573.
4) CTP <=> CDP. ATP + CDP <=> ADP + CTP (R00570, EC 2.7.4.6). Catalysed by nucleoside-diphosphate kinase: RF683_03405.

Further reactions
L-Glutamine => Carbamoyl phosphate. 2 ATP + L-Glutamine + HCO3- + H2O <=> 2 ADP + Orthophosphate + L-Glutamate + Carbamoyl phosphate (R00575, EC 6.3.5.5). Catalysed by carbamoyl-phosphate synthase large subunit: carB (RF683_03600); carbamoyl-phosphate synthase small subunit: carA (RF683_08065).
N-Carbamoyl-L-aspartate <=> (S)-Dihydroorotate. (S)-Dihydroorotate + H2O <=> N-Carbamoyl-L-aspartate (R01993, EC 3.5.2.3). Catalysed by dihydroorotase: RF683_00680.
Orotate + 5-Phospho-alpha-D-ribose 1-diphosphate <=> Orotidine 5'-phosphate. Orotidine 5'-phosphate + Diphosphate <=> Orotate + 5-Phospho-alpha-D-ribose 1-diphosphate (R01870, EC 2.4.2.10). Catalysed by orotate phosphoribosyltransferase: pyrE (RF683_04275).
Orotidine 5'-phosphate => UMP. Orotidine 5'-phosphate <=> UMP + CO2 (R00965, EC 4.1.1.23). Catalysed by orotidine-5'-phosphate decarboxylase: pyrF (RF683_06120).
dUDP <=> dUTP. ATP + dUDP <=> ADP + dUTP (R02331, EC 2.7.4.6). Catalysed by nucleoside-diphosphate kinase: RF683_03405.
dUTP => dUMP. dUTP + H2O <=> dUMP + Diphosphate (R02100, EC 3.6.1.23). Catalysed by dUTP diphosphatase: dut (RF683_01070).
dTDP <=> dTTP. ATP + dTDP <=> ADP + dTTP (R02093, EC 2.7.4.6). Catalysed by nucleoside-diphosphate kinase: RF683_03405.
Uracil => UMP. UMP + Diphosphate <=> Uracil + 5-Phospho-alpha-D-ribose 1-diphosphate (R00966, EC 2.4.2.9). Catalysed by uracil phosphoribosyltransferase: upp (RF683_00160); pyrimidine operon attenuation protein / uracil phosphoribosyltransferase: pyrR (RF683_05020).
UMP => Uridine. UMP + H2O <=> Uridine + Orthophosphate (R00963, EC 3.1.3.5). Catalysed by 5'/3'-nucleotidase: surE (RF683_08705).
Uridine => UMP. ATP + Uridine <=> ADP + UMP (R00964, EC 2.7.1.48). Catalysed by uridine kinase: udk (RF683_03365).
Uridine => UMP. UTP + Uridine <=> UDP + UMP (R00967). Catalysed by uridine kinase: udk.
Uridine => UMP. GTP + Uridine <=> GDP + UMP (R00968, EC 2.7.1.48). Catalysed by uridine kinase: udk.
Uridine => UMP. ITP + Uridine <=> IDP + UMP (R00970). Catalysed by uridine kinase: udk.
Uridine => UMP. dGTP + Uridine <=> dGDP + UMP (R01880). Catalysed by uridine kinase: udk.
Uridine => UMP. dTTP + Uridine <=> dTDP + UMP (R02097). Catalysed by uridine kinase: udk.
Uridine => UMP. dCTP + Uridine <=> dCDP + UMP (R02327). Catalysed by uridine kinase: udk.
Uridine => UMP. dUTP + Uridine <=> dUDP + UMP (R02332). Catalysed by uridine kinase: udk.
dUMP => Deoxyuridine. dUMP + H2O <=> Deoxyuridine + Orthophosphate (R02102, EC 3.1.3.5). Catalysed by 5'/3'-nucleotidase: surE.
dTMP => Thymidine. dTMP + H2O <=> Thymidine + Orthophosphate (R01569, EC 3.1.3.5). Catalysed by 5'/3'-nucleotidase: surE.
Cytidine => CMP. ATP + Cytidine <=> ADP + CMP (R00513, EC 2.7.1.48). Catalysed by uridine kinase: udk.
CMP => Cytidine. CMP + H2O <=> Cytidine + Orthophosphate (R00511, EC 3.1.3.5). Catalysed by 5'/3'-nucleotidase: surE.
Cytidine => CMP. UTP + Cytidine <=> UDP + CMP (R00516). Catalysed by uridine kinase: udk.
CMP <=> CDP. ATP + CMP <=> ADP + CDP (R00512, EC 2.7.4.25). Catalysed by CMP/dCMP kinase: cmk (RF683_06235).
dCDP <=> dCTP. ATP + dCDP <=> ADP + dCTP (R02326, EC 2.7.4.6). Catalysed by nucleoside-diphosphate kinase: RF683_03405.
dCMP => Deoxycytidine. dCMP + H2O <=> Deoxycytidine + Orthophosphate (R01664, EC 3.1.3.5). Catalysed by 5'/3'-nucleotidase: surE.
dCMP <=> dCDP. ATP + dCMP <=> ADP + dCDP (R01665, EC 2.7.4.25). Catalysed by CMP/dCMP kinase: cmk.
2'-Deoxy-5-hydroxymethylcytidine-5'-diphosphate => 2'-Deoxy-5-hydroxymethylcytidine-5'-triphosphate. 2'-Deoxy-5-hydroxymethylcytidine-5'-diphosphate + ATP <=> 2'-Deoxy-5-hydroxymethylcytidine-5'-triphosphate + ADP (R00139, EC 2.7.4.6). Catalysed by nucleoside-diphosphate kinase: RF683_03405.
Deoxycytidine => Deoxyuridine. Deoxycytidine + H2O <=> Deoxyuridine + Ammonia (R02485, EC 3.5.4.5). Catalysed by cytidine deaminase: cdd (RF683_07825).
Cytidine => CMP. GTP + Cytidine <=> GDP + CMP (R00517, EC 2.7.1.48). Catalysed by uridine kinase: udk.
Cytidine => CMP. dATP + Cytidine <=> dADP + CMP (R01548). Catalysed by uridine kinase: udk.
Cytidine => Uridine. Cytidine + H2O <=> Uridine + Ammonia (R01878, EC 3.5.4.5). Catalysed by cytidine deaminase: cdd.
Cytidine => CMP. dGTP + Cytidine <=> dGDP + CMP (R02091). Catalysed by uridine kinase: udk.
Cytidine => CMP. dCTP + Cytidine <=> dCDP + CMP (R02371). Catalysed by uridine kinase: udk.
Cytidine => CMP. dUTP + Cytidine <=> dUDP + CMP (R02372). Catalysed by uridine kinase: udk.
3'-UMP => Uridine. 3'-UMP + H2O <=> Uridine + Orthophosphate (R01877, EC 3.1.3.6). Catalysed by 5'/3'-nucleotidase: surE.
3'-CMP => Cytidine. 3'-CMP + H2O <=> Cytidine + Orthophosphate (R02370, EC 3.1.3.6). Catalysed by 5'/3'-nucleotidase: surE.

The pathway described above: Pyrimidine metabolism - Flavobacterium nakdongense
KEGG pathway fnd00240
Class: Metabolism > Nucleotide metabolism
